Sulfur metabolism - Halorhabdus sp. BNX81
KEGG pathway habn00920
Organism: Halorhabdus sp. BNX81 (Prokaryotes > Archaea > Methanobacteriota > Halorhabdus)
Projected from a reference pathway through KEGG orthologs, so not all of it need apply to this organism.
Class: Metabolism > Energy metabolism

Sulfur is an essential element for life and the metabolism of organic sulfur compounds plays an important role in the global sulfur cycle. Sulfur occurs in various oxidation states ranging from +6 in sulfate to -2 in sulfide (H2S). Sulfate reduction can occur in both an energy consuming assimilatory pathway and an energy producing dissimilatory pathway. The assimilatory pathway, which is found in a wide range of organisms, produces reduced sulfur compounds for the biosynthesis of S-containing amino acids and does not lead to direct excretion of sulfide. In the dissimilatory pathway, which is restricted to obligatory anaerobic bacterial and archaeal lineages, sulfate (or sulfur) is the terminal electron acceptor of the respiratory chain producing large quantities of inorganic sulfide. Both pathways start from the activation of sulfate by reaction with ATP to form adenylyl sulfate (APS). In the assimilatory pathway APS is converted to 3'-phosphoadenylyl sulfate (PAPS) and then reduced to sulfite, and sulfite is further reduced to sulfide by the assimilatory sulfite reductase. In the dissimilatory pathway APS is directly reduced to sulfite, and sulfite is further reduced to sulfide by the dissimilatory sulfite reductase. The capacity for oxidation of sulfur is quite widespread among bacteria and archaea, comprising phototrophs and chemolithoautotrophs. The SOX (sulfur-oxidation) system is a well-known sulfur oxidation pathway and is found in both photosynthetic and non-photosynthetic sulfur-oxidizing bacteria. Green sulfur bacteria and purple sulfur bacteria carry out anoxygenic photosynthesis with reduced sulfur compounds such as sulfide and elemental sulfur, as well as thiosulfate (in some species with the SOX system), as the electron donor for photoautotrophic growth. In some chemolithoautotrophic sulfur oxidizers (such as Thiobacillus denitrificans), it has been suggested that dissimilatory sulfur reduction enzymes operate in the reverse direction, forming a sulfur oxidation pathway from sulfite to APS and then to sulfate.

Cysteine biosynthesis, serine => cysteine (module M00021, complete in this genome):
(1) L-Serine => O-Acetyl-L-serine. L-Serine + Acetyl-CoA <=> O-Acetyl-L-serine + CoA (R00586, EC 2.3.1.30). Catalysed by serine O-acetyltransferase: cysE (HBNXHr_1275).
(2) O-Acetyl-L-serine + Hydrogen sulfide => L-Cysteine. O-Acetyl-L-serine + Hydrogen sulfide <=> L-Cysteine + Acetate (R00897, EC 2.5.1.47). Catalysed by cysteine synthase: cysK (HBNXHr_0674), cysK2 (HBNXHr_1074), cysK3 (HBNXHr_1852).

Further reactions:
3'-Phosphoadenylyl sulfate => Sulfite. Thioredoxin + 3'-Phosphoadenylyl sulfate <=> Thioredoxin disulfide + Sulfite + Adenosine 3',5'-bisphosphate (R02021, EC 1.8.4.8). Catalysed by phosphoadenosine phosphosulfate reductase: cysH (HBNXHr_0717).
Thiosulfate => Tetrathionate. 2 Thiosulfate + Decylubiquinone <=> Tetrathionate + Decylubiquinol (R07177, EC 1.8.5.2). Catalysed by thiosulfate dehydrogenase (quinone) large subunit: doxD (HBNXHr_0369).
O-Succinyl-L-homoserine + Hydrogen sulfide => Succinate + L-Homocysteine. O-Succinyl-L-homoserine + Hydrogen sulfide <=> L-Homocysteine + Succinate (R01288, EC 2.5.1.48). Catalysed by cystathionine gamma-synthase: metB (HBNXHr_0673).
Hydrogen sulfide => Polysulfide. n Hydrogen sulfide + n Quinone <=> Polysulfide + n Hydroquinone (R10152, EC 1.8.5.4). Catalysed by sulfide:quinone oxidoreductase: hcaD2 (HBNXHr_2462).
Thiosulfate => Sulfite. Thiosulfate + Cyanide ion <=> Sulfite + Thiocyanate (R01931, EC 2.8.1.1). Catalysed by thiosulfate/3-mercaptopyruvate sulfurtransferase: sseA (HBNXHr_1784), sseA2 (HBNXHr_2450), sseA3 (HBNXHr_2451).
L-Homoserine => O-Succinyl-L-homoserine. Succinyl-CoA + L-Homoserine <=> CoA + O-Succinyl-L-homoserine (R01777, EC 2.3.1.46). Catalysed by homoserine O-acetyltransferase/O-succinyltransferase: metX (HBNXHr_0960).

Compounds on the reference map, across all species:
Acetate; Succinate; 3'-Phosphoadenylyl sulfate; Adenosine 3',5'-bisphosphate; Sulfate; L-Serine; L-Methionine; Acetaldehyde; Sulfur; Sulfite; L-Cysteine; L-Homocysteine; Propanoate; Adenylyl sulfate; Taurine; L-Homoserine; Hydrogen sulfide; Thiosulfate; Methanethiol; Acrylic acid; Dimethyl sulfide; Propenoyl-CoA; O-Acetyl-L-serine; 3-Hydroxypropanoate; O-Succinyl-L-homoserine; 4-Methylthio-2-oxobutanoic acid; Trithionate; Tetrathionate; S-Methyl-L-methionine; 2-(Methylthio)ethanesulfonate; S,S-Dimethyl-beta-propiothetin; 3-(Methylthio)propanoate; Dimethyl sulfone; Dimethyl sulfoxide; Methanesulfonic acid; Alkanesulfonate; S-Sulfanylglutathione; Polysulfide; 3-(Methylthio)propanoyl-CoA; 3-(Methylthio)acryloyl-CoA; (2R)-2-Hydroxy-4-(methylsulfanyl)butanoate; (2R)-4-(Dimethylsulfaniumyl)-2-hydroxybutanoate; Protein-trisulfide; 3-Aminopropyl(dimethyl)sulfanium; 3-Dimethylsulfoniopropionaldehyde

Modules complete in this genome:
Cysteine biosynthesis, serine => cysteine (M00021)

Related pathways:
Glycine, serine and threonine metabolism; Cysteine and methionine metabolism; Propanoate metabolism; Methane metabolism; Other carbon fixation pathways
